heme b biosynthesis V (aerobic) in Pylaiella littoralis
Subsystem of phaeogem Pylaiella littoralis, a genome-scale metabolic model of Pylaiella littoralis. It holds 3 reactions and 9 genes.

- protoheme + 2 H+ ⇌ protoporphyrin IX + Fe2+ in the cytosol. Protoporphyrin ferro-lyase, encoded by (P_littoralis_Contig545_28_1) or (P_littoralis_Contig21_221_1).
- uroporphyrinogen-III + 4 H+ → coproporphyrinogen III + 4 CO2 in the cytosol. Uroporphyrinogen-III carboxy-lyase, encoded by (P_littoralis_Contig22_68_2) or (P_littoralis_Contig71_53_8) or (P_littoralis_Contig71_66_1) or (P_littoralis_Contig369_18_3).
- coproporphyrinogen III + dioxygen + 2 H+ → protoporphyrinogen IX + 2 CO2 + 2 H2O in the cytosol. Coproporphyrinogen:oxygen oxidoreductase(decarboxylating), encoded by (P_littoralis_Contig893_11_3) or (P_littoralis_Contig745_1_2) or (P_littoralis_Contig414_22_4).